Streptomycin biosynthesis - Rouxiella sp. WC2420
KEGG pathway rou00521
Organism: Rouxiella sp. WC2420 (Prokaryotes > Bacteria > Enterobacteria > Rouxiella)
Derived from the reference map by orthology, which does not show that the pathway is active here.
Only part of this genome's gene assignments is listed here.
Class: Metabolism > Biosynthesis of other secondary metabolites

Streptomycin is an aminocyclitol-aminoglycoside antibiotic produced by Streptomyces griseus. Streptomycin consists of aminocyclitol (streptidine), 6-deoxyhexose (streptose), and N-methyl-L-glucosamine moieties, which are formed by independent biosynthetic pathways. All of the moieties are derived from D-glucose. The streptidine moiety is synthesized via myo-inositol, which is then oxidized at C-1 and transaminated to give scyllo-inosamine. After phosphorylation, the compound is transamidinated by arginine. The same procedure is repeated at the C-3 position. The streptose moiety is made from D-glucose via a dTDP-glucose pathway. The exact biosynthetic route for the N-methyl-L-glucosamine moiety is unknown, though the biosynthetic gene cluster have been proposed.

dTDP-L-Rha biosynthesis, Glc-1P => dTDP-L-Rha (module M00793, complete in this genome):
1) D-Glucose 1-phosphate => dTDP-glucose. Reaction R02328.
2) dTDP-glucose => dTDP-4-oxo-6-deoxy-D-glucose. dTDP-glucose <=> dTDP-4-oxo-6-deoxy-D-glucose + H2O (R06513, EC 4.2.1.46). Catalysed by dTDP-glucose 4,6-dehydratase: rfbB (AB3G37_09915).
3) dTDP-4-oxo-6-deoxy-D-glucose => dTDP-4-dehydro-beta-L-rhamnose. Reaction R06514.
4) dTDP-4-dehydro-beta-L-rhamnose => dTDP-L-rhamnose. dTDP-L-rhamnose + NADP+ <=> dTDP-4-dehydro-beta-L-rhamnose + NADPH + H+ (R02777, EC 1.1.1.133). Catalysed by dTDP-4-dehydrorhamnose reductase: rfbD (AB3G37_09900).

Further reactions:
  D-Glucose 1-phosphate <=> D-Glucose 6-phosphate (R08639, EC 5.4.2.2). Catalysed by phosphoglucomutase: pgm (AB3G37_18740).
  1D-myo-Inositol 3-phosphate => myo-Inositol. 1D-myo-Inositol 3-phosphate + H2O <=> myo-Inositol + Orthophosphate (R01187, EC 3.1.3.25). Catalysed by myo-inositol-1(or 4)-monophosphatase: AB3G37_22380.
  myo-Inositol => 2,4,6/3,5-Pentahydroxycyclohexanone. myo-Inositol + NAD+ <=> 2,4,6/3,5-Pentahydroxycyclohexanone + NADH + H+ (R01183, EC 1.1.1.18). Catalysed by myo-inositol 2-dehydrogenase / D-chiro-inositol 1-dehydrogenase: iolG (AB3G37_10990).
  D-Glucose => D-Glucose 6-phosphate. ATP + D-Glucose <=> ADP + D-Glucose 6-phosphate (R00299, EC 2.7.1.2). Catalysed by glucokinase: glk (AB3G37_06550).

Modules complete in this genome:
  dTDP-L-Rha biosynthesis, Glc-1P => dTDP-L-Rha (M00793)
